Glyoxylate cycle in Ornithinicoccus hortensis

Class: Carbohydrate metabolism. Proteins placed by automatic annotation (unreviewed entries).

Sub-pathway: (S)-malate from isocitrate
Step 2 of 2: malate synthase (EC 2.3.3.9). Genes: glcB (FB467_2970, A0A542YUP8)
  glyoxylate + acetyl-CoA + H2O = (S)-malate + CoA + H(+) [RHEA:18181]
